# RNA biosynthesis > transcriptional regulation > C2C2 transcription factor superfamily > GATA trancription factor families

Organism: Oryza alta
Source: MapMan bin assignment (PLAZA 5.0)

RNA biosynthesis > transcriptional regulation > C2C2 transcription factor superfamily > GATA trancription factor families > transcription factor (A/B-GATA) (39):
GWHGAZTO000476, GWHGAZTO002488, GWHGAZTO004247, GWHGAZTO005015, GWHGAZTO007207, GWHGAZTO008865, GWHGAZTO009755, GWHGAZTO010782, GWHGAZTO013865, GWHGAZTO015978, GWHGAZTO019767, GWHGAZTO021954, GWHGAZTO022103, GWHGAZTO027450, GWHGAZTO032824, GWHGAZTO035767, GWHGAZTO036231, GWHGAZTO036360, GWHGAZTO039381, GWHGAZTO042810, GWHGAZTO054911, GWHGAZTO056574, GWHGAZTO057337, GWHGAZTO059513, GWHGAZTO061220,
GWHGAZTO062036, GWHGAZTO062917, GWHGAZTO065774, GWHGAZTO067783, GWHGAZTO068932, GWHGAZTO071434, GWHGAZTO072947, GWHGAZTO077332, GWHGAZTO080345, GWHGAZTO081862, GWHGAZTO084702, GWHGAZTO085154, GWHGAZTO085257, GWHGAZTO090457

RNA biosynthesis > transcriptional regulation > C2C2 transcription factor superfamily > GATA trancription factor families > transcription factor (C-GATA) (9):
GWHGAZTO026023, GWHGAZTO016557, GWHGAZTO089100, GWHGAZTO073527, GWHGAZTO076444, GWHGAZTO026022, GWHGAZTO068308, GWHGAZTO075971, GWHGAZTO026558

RNA biosynthesis > transcriptional regulation > C2C2 transcription factor superfamily > GATA trancription factor families > transcription factor (D-GATA) (2):
GWHGAZTO080391 GWHGAZTO030735

Identifier: 15.5.1.3
Parent bin: RNA biosynthesis > transcriptional regulation > C2C2 transcription factor superfamily
Child terms with annotated genes: RNA biosynthesis > transcriptional regulation > C2C2 transcription factor superfamily > GATA trancription factor families > transcription factor (A/B-GATA) (39); RNA biosynthesis > transcriptional regulation > C2C2 transcription factor superfamily > GATA trancription factor families > transcription factor (C-GATA) (9); RNA biosynthesis > transcriptional regulation > C2C2 transcription factor superfamily > GATA trancription factor families > transcription factor (D-GATA) (2)
